Glutamine biosynthesis in Virgibacillus halodenitrificans Bac324

Genome GCF_003667805.1 (Bacilli); 6 of 6 orthologous groups present.

- GdhA, Glutamate dehydrogenase (COG0334; EC 1.4.1.2;EC 1.4.1.4): D9778_RS03420 (WP_060680729.1, 459 aa), D9778_RS05575 (WP_019378350.1, 425 aa), D9778_RS05890 (WP_019378287.1, 364 aa), D9778_RS17235 (WP_121616141.1, 464 aa)
  L-glutamate + NAD(+) + H2O = 2-oxoglutarate + NH4(+) + NADH + H(+); L-glutamate + NADP(+) + H2O = 2-oxoglutarate + NH4(+) + NADPH + H(+)
- GlnA, Glutamine synthetase (COG0174; EC 6.3.1.2): D9778_RS04870 (WP_019378492.1, 445 aa), D9778_RS19555 (WP_019377493.1, 445 aa)
  L-glutamate + NH4(+) + ATP = L-glutamine + ADP + phosphate + H(+)
- GltB1, Glutamate synthase domain 1 (COG0067; EC 1.4.1.13): D9778_RS19545 (WP_121616441.1, 1517 aa)
  2 L-glutamate + NADP(+) = L-glutamine + 2-oxoglutarate + NADPH + H(+)
- GltB2, Glutamate synthase domain 2 (COG0069; EC 1.4.1.13): D9778_RS19545 (WP_121616441.1, 1517 aa)
  2 L-glutamate + NADP(+) = L-glutamine + 2-oxoglutarate + NADPH + H(+)
- GltB3, Glutamate synthase domain 3 (COG0070; EC 1.4.1.13): D9778_RS19545 (WP_121616441.1, 1517 aa)
  2 L-glutamate + NADP(+) = L-glutamine + 2-oxoglutarate + NADPH + H(+)
- GltD, NADPH-dependent glutamate synthase small chain (COG0493; EC 1.4.1.13): D9778_RS19550 (WP_121616442.1, 498 aa)
  2 L-glutamate + NADP(+) = L-glutamine + 2-oxoglutarate + NADPH + H(+)
